Pathway: Riboflavin metabolism - Brevibacillus composti
KEGG pathway bcop00740
Organism: Brevibacillus composti (Prokaryotes > Bacteria > Bacilli > Brevibacillus)
Projected from a reference pathway through KEGG orthologs, so not all of it need apply to this organism.
Class: Metabolism > Metabolism of cofactors and vitamins

## Riboflavin biosynthesis, plants and bacteria, GTP => riboflavin/FMN/FAD (module M00125, partly present)
1. GTP => 2,5-Diamino-6-(5-phospho-D-ribosylamino)pyrimidin-4(3H)-one. GTP + 4 H2O <=> Formate + 2,5-Diamino-6-(5-phospho-D-ribosylamino)pyrimidin-4(3H)-one + 2 Orthophosphate (R00425, EC 3.5.4.25). Catalysed by 3,4-dihydroxy 2-butanone 4-phosphate synthase / GTP cyclohydrolase II: JD108_04870.
2. 2,5-Diamino-6-(5-phospho-D-ribosylamino)pyrimidin-4(3H)-one => 5-Amino-6-(5'-phosphoribosylamino)uracil. 2,5-Diamino-6-(5-phospho-D-ribosylamino)pyrimidin-4(3H)-one + H2O <=> 5-Amino-6-(5'-phosphoribosylamino)uracil + Ammonia (R03459, EC 3.5.4.26). Catalysed by diaminohydroxyphosphoribosylaminopyrimidine deaminase / 5-amino-6-(5-phosphoribosylamino)uracil reductase: ribD (JD108_04860).
3. 5-Amino-6-(5'-phosphoribosylamino)uracil => 5-Amino-6-(5'-phospho-D-ribitylamino)uracil. 5-Amino-6-(5'-phospho-D-ribitylamino)uracil + NADP+ <=> 5-Amino-6-(5'-phosphoribosylamino)uracil + NADPH + H+ (R03458, EC 1.1.1.193). Catalysed by diaminohydroxyphosphoribosylaminopyrimidine deaminase / 5-amino-6-(5-phosphoribosylamino)uracil reductase: ribD.
4. 5-Amino-6-(5'-phospho-D-ribitylamino)uracil => 5-Amino-6-(1-D-ribitylamino)uracil. Reaction R07280. No gene is listed for this step.
5. New starting compound: D-Ribulose 5-phosphate => L-3,4-Dihydroxybutan-2-one 4-phosphate. D-Ribulose 5-phosphate <=> L-3,4-Dihydroxybutan-2-one 4-phosphate + Formate (R07281, EC 4.1.99.12). Catalysed by 3,4-dihydroxy 2-butanone 4-phosphate synthase / GTP cyclohydrolase II: JD108_04870.
6. 5-Amino-6-(1-D-ribitylamino)uracil + L-3,4-Dihydroxybutan-2-one 4-phosphate => 6,7-Dimethyl-8-(D-ribityl)lumazine. 5-Amino-6-(1-D-ribitylamino)uracil + L-3,4-Dihydroxybutan-2-one 4-phosphate <=> 6,7-Dimethyl-8-(D-ribityl)lumazine + 2 H2O + Orthophosphate (R04457, EC 2.5.1.78). Catalysed by 6,7-dimethyl-8-ribityllumazine synthase: JD108_04875.
7. 6,7-Dimethyl-8-(D-ribityl)lumazine => Riboflavin. 2 6,7-Dimethyl-8-(D-ribityl)lumazine <=> Riboflavin + 5-Amino-6-(1-D-ribitylamino)uracil (R00066, EC 2.5.1.9). Catalysed by riboflavin synthase: JD108_04865.
8. Riboflavin => FMN. ATP + Riboflavin <=> ADP + FMN (R00549, EC 2.7.1.26). Catalysed by riboflavin kinase / FMN adenylyltransferase: JD108_10085.
9. FMN => FAD. ATP + FMN <=> Diphosphate + FAD (R00161, EC 2.7.7.2). Catalysed by riboflavin kinase / FMN adenylyltransferase: JD108_10085.

## Further reactions
- Dimethylallyl phosphate + Reduced FMN => Prenylated FMNH2. Dimethylallyl phosphate + Reduced FMN <=> Prenylated FMNH2 + Orthophosphate (R11225, EC 2.5.1.129). Catalysed by flavin prenyltransferase: JD108_12425.
- Dimethylallyl diphosphate => Dimethylallyl phosphate. Dimethylallyl diphosphate + H2O <=> Dimethylallyl phosphate + Orthophosphate (R12896, EC 3.6.1.-). Catalysed by ADP-ribose diphosphatase: JD108_12965.
- Prenol => Dimethylallyl phosphate. Prenol + ATP <=> Dimethylallyl phosphate + ADP (R12897, EC 2.7.1.-). Catalysed by hydroxyethylthiazole kinase: thiM (JD108_08085).
